Nitrospiraceae bacterium isolate NOB01 (Dengtongchu/Genome-metabolic-model): Glycine, serine and threonine metabolism
Organism: Nitrospiraceae bacterium
4 reactions and 8 genes.
The model file names no subsystems; reactions are grouped by the subsystem or pathway that their identifiers have in BiGG, VMH, KEGG or MetaCyc, so a group may be only a fragment of its pathway.

reaction | equation | compartment | EC | gene rule | PMID
ALAS | Glycine + H+ + Succinyl-CoA <-> 5-Amino-4-oxopentanoate + CO2 + CoA | cytosol | - | - | -
Betaine-aldehyde dehydrogenase | Betaine aldehyde + H2O + NAD+ -> Glycine betaine + 2 H+ + NADH | cytosol | 1.2.1.8 | MEX5215978_1 | -
Glycine-cleavage complex | Glycine + H+ + Lipoylprotein S2X -> S Aminomethyldihydrolipoylprotein CH6NS2X + CO2 | cytosol | 1.4.4.2 | MEX5213415_1 or MEX5213629_1 | -
2-Oxobutanoate dehydrogenase, cytosolic | 2-Oxobutanoate + CoA + NAD+ -> CO2 + NADH + Propanoyl-CoA | cytosol | - | (MEX5215141_1 and MEX5215463_1 and MEX5215464_1 and MEX5215619_1) or (MEX5215463_1 and MEX5215464_1 and MEX5215572_1 and MEX5215619_1) | -